EMBL GEMs Mycoplasma fermentans M64: Fatty acid synthesis
Organism: Mycoplasma fermentans M64
4 reactions.
The model file names no subsystems; reactions are grouped by the subsystem or pathway that their identifiers have in BiGG, VMH, KEGG or MetaCyc, so a group may be only a fragment of its pathway.

reaction | equation | compartment | EC | gene rule | PMID
Fatty acid biosynthesis (n-C14:0) | Dodecanoyl-ACP (n-C12:0ACP) + 3 H+ + Malonyl-[acyl-carrier protein] + 2 Nicotinamide adenine dinucleotide phosphate - reduced -> Acyl carrier protein + CO2 + H2O + Myristoyl-ACP (n-C14:0ACP) + 2 Nicotinamide adenine dinucleotide phosphate | cytosol | - | - | -
Fatty acid biosynthesis (n-C16:0) | 3 H+ + Malonyl-[acyl-carrier protein] + Myristoyl-ACP (n-C14:0ACP) + 2 Nicotinamide adenine dinucleotide phosphate - reduced -> Acyl carrier protein + CO2 + H2O + 2 Nicotinamide adenine dinucleotide phosphate + Palmitoyl-ACP (n-C16:0ACP) | cytosol | - | - | -
Fatty acid biosynthesis (n-C18:0) | 3 H+ + Malonyl-[acyl-carrier protein] + 2 Nicotinamide adenine dinucleotide phosphate - reduced + Palmitoyl-ACP (n-C16:0ACP) -> Acyl carrier protein + CO2 + H2O + 2 Nicotinamide adenine dinucleotide phosphate + Octadecanoyl-ACP (n-C18:0ACP) | cytosol | - | - | -
Fatty acid biosynthesis (n-C18:1) | 2 H+ + Malonyl-[acyl-carrier protein] + Nicotinamide adenine dinucleotide phosphate - reduced + Palmitoyl-ACP (n-C16:0ACP) -> Acyl carrier protein + CO2 + H2O + Nicotinamide adenine dinucleotide phosphate + Cis-octadec-11-enoyl-[acyl-carrier protein] (n-C18:1) | cytosol | - | - | -